Aromatic Compound degradation in Saccharopolyspora rectivirgula DSM 43747
Subsystem of EMBL GEMs Saccharopolyspora rectivirgula DSM 43747, a genome-scale metabolic model of Saccharopolyspora rectivirgula DSM 43747. It holds 5 reactions and 3 genes.
The model file names no subsystems; reactions are grouped by the subsystem or pathway that their identifiers have in BiGG, VMH, KEGG or MetaCyc, so a group may be only a fragment of its pathway.

1. Benzoylsuccinyl-CoA thiolase
   CoA + 4 H+ + O-Succinylbenzoyl-CoA ⇌ Succinyl-CoA + Benzoyl-CoA  (cytosol)

2. Succinyl:benzoate CoA transferase
   4 H+ + Succinyl-CoA + Benzoate ⇌ Succinate + Benzoyl-CoA  (cytosol)
   Genes: WP_051387612.1

3. Succinyl:4-hydroxybenzoate CoA transferase
   4-Hydroxybenzoate + Succinyl-CoA ⇌ Succinate + 4 hydroxybenoyl CoA  (cytosol)
   Genes: WP_051387612.1

4. Benzaldehyde dehydrogenase, EC 1.2.1.29
   H2O + NAD+ + Benzaldehyde → 2 H+ + NADH + Benzoate  (cytosol)
   Genes: WP_029722078.1

5. VNDH 2, EC 1.2.1.64
   H2O + NAD+ + 4-Hydroxybenzaldehyde → 4-Hydroxybenzoate + 2 H+ + NADH  (cytosol)
   Genes: WP_029719360.1 or WP_029722078.1

Genes: WP_029722078.1, WP_051387612.1, WP_029719360.1